Isopentenyl diphosphate biosynthesis via DXP pathway in Paenibacillus albicereus

Class: Isoprenoid biosynthesis. Proteins placed by automatic annotation (unreviewed entries).

Sub-pathway: isopentenyl diphosphate from 1-deoxy-D-xylulose 5-phosphate
Step 1 of 6: 1-deoxy-D-xylulose-5-phosphate reductoisomerase (EC 1.1.1.267). Genes: dxr (HGI30_12235, A0A6H2GXU0)
  2-C-methyl-D-erythritol 4-phosphate + NADP(+) = 1-deoxy-D-xylulose 5-phosphate + NADPH + H(+) [RHEA:13717]
Step 2 of 6: 2-C-methyl-D-erythritol 4-phosphate cytidylyltransferase (EC 2.7.7.60). Genes: ispD (HGI30_02925, A0A6H2GTA6)
  2-C-methyl-D-erythritol 4-phosphate + CTP + H(+) = 4-CDP-2-C-methyl-D-erythritol + diphosphate [RHEA:13429]
Step 3 of 6: 4-(cytidine 5'-diphospho)-2-C-methyl-D-erythritol kinase (EC 2.7.1.148). Genes: ispE (HGI30_00170, A0A6H2GRX7)
  4-CDP-2-C-methyl-D-erythritol + ATP = 4-CDP-2-C-methyl-D-erythritol 2-phosphate + ADP + H(+) [RHEA:18437]
Step 4 of 6: 2-C-methyl-D-erythritol 2,4-cyclodiphosphate synthase (EC 4.6.1.12). Genes: ispF (HGI30_02930, A0A6H2GT83)
  4-CDP-2-C-methyl-D-erythritol 2-phosphate = 2-C-methyl-D-erythritol 2,4-cyclic diphosphate + CMP [RHEA:23864]
Step 5 of 6: (E)-4-hydroxy-3-methylbut-2-enyl-diphosphate synthase (flavodoxin) (EC 1.17.7.3). Genes: ispG (HGI30_16235, A0A6H2GZV0)
  (2E)-4-hydroxy-3-methylbut-2-enyl diphosphate + oxidized [flavodoxin] + H2O + 2 H(+) = 2-C-methyl-D-erythritol 2,4-cyclic diphosphate + reduced [flavodoxin] [RHEA:43604]
Step 6 of 6: 4-hydroxy-3-methylbut-2-enyl diphosphate reductase (EC 1.17.7.4). Genes: ispH (HGI30_17565, A0A6H2H0I6)
  isopentenyl diphosphate + 2 oxidized [2Fe-2S]-[ferredoxin] + H2O = (2E)-4-hydroxy-3-methylbut-2-enyl diphosphate + 2 reduced [2Fe-2S]-[ferredoxin] + 2 H(+) [RHEA:24488]
  dimethylallyl diphosphate + 2 oxidized [2Fe-2S]-[ferredoxin] + H2O = (2E)-4-hydroxy-3-methylbut-2-enyl diphosphate + 2 reduced [2Fe-2S]-[ferredoxin] + 2 H(+) [RHEA:24825]
